Purine metabolism - Xanthomonas euroxanthea
KEGG pathway xeu00230
Organism: Xanthomonas euroxanthea (Prokaryotes > Bacteria > other Gammaproteobacteria > Xanthomonas)
Derived from the reference map by orthology, which does not show that the pathway is active here.
Only part of this genome's gene assignments is listed here.
Class: Metabolism > Nucleotide metabolism

## De novo purine biosynthesis, PRPP + glutamine => IMP (module M00048, complete in this genome)
(1) 5-Phospho-alpha-D-ribose 1-diphosphate + L-Glutamine => 5-Phosphoribosylamine. 5-Phosphoribosylamine + Diphosphate + L-Glutamate <=> L-Glutamine + 5-Phospho-alpha-D-ribose 1-diphosphate + H2O (R01072, EC 2.4.2.14). Catalysed by amidophosphoribosyltransferase: purF (XSP_001014).
(2) 5-Phosphoribosylamine => 5'-Phosphoribosylglycinamide. ATP + 5-Phosphoribosylamine + Glycine <=> ADP + Orthophosphate + 5'-Phosphoribosylglycinamide (R04144, EC 6.3.4.13). Catalysed by phosphoribosylamine---glycine ligase: purD (XSP_000513).
(3) 5'-Phosphoribosylglycinamide => 5'-Phosphoribosyl-N-formylglycinamide. 10-Formyltetrahydrofolate + 5'-Phosphoribosylglycinamide <=> Tetrahydrofolate + 5'-Phosphoribosyl-N-formylglycinamide (R04325, EC 2.1.2.2). Catalysed by phosphoribosylglycinamide formyltransferase 1: XSP_002880. Alternatively: Formate + ATP + 5'-Phosphoribosylglycinamide <=> ADP + Orthophosphate + 5'-Phosphoribosyl-N-formylglycinamide (R06974, EC 6.3.1.21). Catalysed by phosphoribosylglycinamide formyltransferase 2: purT (XSP_001261).
(4) 5'-Phosphoribosyl-N-formylglycinamide => 2-(Formamido)-N1-(5'-phosphoribosyl)acetamidine. ATP + 5'-Phosphoribosyl-N-formylglycinamide + L-Glutamine + H2O <=> ADP + Orthophosphate + 2-(Formamido)-N1-(5'-phosphoribosyl)acetamidine + L-Glutamate (R04463, EC 6.3.5.3). Catalysed by phosphoribosylformylglycinamidine synthase: purL (XSP_003389).
(5) 2-(Formamido)-N1-(5'-phosphoribosyl)acetamidine => Aminoimidazole ribotide. Reaction R04208.
(6) Aminoimidazole ribotide => 5-Carboxyamino-1-(5-phospho-D-ribosyl)imidazole. ATP + Aminoimidazole ribotide + HCO3- <=> ADP + Orthophosphate + 5-Carboxyamino-1-(5-phospho-D-ribosyl)imidazole (R07404, EC 6.3.4.18). Catalysed by 5-(carboxyamino)imidazole ribonucleotide synthase: XSP_002612.
(7) 5-Carboxyamino-1-(5-phospho-D-ribosyl)imidazole <=> 1-(5-Phospho-D-ribosyl)-5-amino-4-imidazolecarboxylate (R07405, EC 5.4.99.18). Catalysed by 5-(carboxyamino)imidazole ribonucleotide mutase: purE (XSP_002613).
(8) 1-(5-Phospho-D-ribosyl)-5-amino-4-imidazolecarboxylate <=> 1-(5'-Phosphoribosyl)-5-amino-4-(N-succinocarboxamide)-imidazole. Reaction R04591.
(9) 1-(5'-Phosphoribosyl)-5-amino-4-(N-succinocarboxamide)-imidazole <=> 1-(5'-Phosphoribosyl)-5-amino-4-imidazolecarboxamide. 1-(5'-Phosphoribosyl)-5-amino-4-(N-succinocarboxamide)-imidazole <=> Fumarate + 1-(5'-Phosphoribosyl)-5-amino-4-imidazolecarboxamide (R04559, EC 4.3.2.2). Catalysed by adenylosuccinate lyase: purB (XSP_001606).
(10) 1-(5'-Phosphoribosyl)-5-amino-4-imidazolecarboxamide => 1-(5'-Phosphoribosyl)-5-formamido-4-imidazolecarboxamide. 10-Formyltetrahydrofolate + 1-(5'-Phosphoribosyl)-5-amino-4-imidazolecarboxamide <=> Tetrahydrofolate + 1-(5'-Phosphoribosyl)-5-formamido-4-imidazolecarboxamide (R04560, EC 2.1.2.3). Catalysed by phosphoribosylaminoimidazolecarboxamide formyltransferase / IMP cyclohydrolase: purH (XSP_000514).
(11) 1-(5'-Phosphoribosyl)-5-formamido-4-imidazolecarboxamide <=> IMP. IMP + H2O <=> 1-(5'-Phosphoribosyl)-5-formamido-4-imidazolecarboxamide (R01127, EC 3.5.4.10). Catalysed by phosphoribosylaminoimidazolecarboxamide formyltransferase / IMP cyclohydrolase: purH.

## Guanine ribonucleotide biosynthesis, IMP => GDP,GTP (module M00050, complete in this genome)
(1) IMP => Xanthosine 5'-phosphate. IMP + NAD+ + H2O <=> Xanthosine 5'-phosphate + NADH + H+ (R01130, EC 1.1.1.205). Catalysed by IMP dehydrogenase: guaB (XSP_002301).
(2) Xanthosine 5'-phosphate => GMP. ATP + Xanthosine 5'-phosphate + Ammonia <=> AMP + Diphosphate + GMP (R01230, EC 6.3.5.2). Catalysed by GMP synthase (glutamine-hydrolysing): guaA (XSP_002300), XSP_003959. Alternatively: ATP + Xanthosine 5'-phosphate + L-Glutamine + H2O <=> AMP + Diphosphate + GMP + L-Glutamate (R01231, EC 6.3.5.2). Catalysed by GMP synthase (glutamine-hydrolysing): guaA, XSP_003959.
(3) GMP <=> GDP. ATP + GMP <=> ADP + GDP (R00332, EC 2.7.4.8). Catalysed by guanylate kinase: gmk (XSP_003232).
(4) GDP <=> GTP. ATP + GDP <=> ADP + GTP (R00330, EC 2.7.4.6). Catalysed by nucleoside-diphosphate kinase: ndk (XSP_002107).

## Adenine ribonucleotide biosynthesis, IMP => ADP,ATP (module M00049, complete in this genome)
(1) IMP => N6-(1,2-Dicarboxyethyl)-AMP. Reaction R01135.
(2) N6-(1,2-Dicarboxyethyl)-AMP => AMP. N6-(1,2-Dicarboxyethyl)-AMP <=> Fumarate + AMP (R01083, EC 4.3.2.2). Catalysed by adenylosuccinate lyase: purB.
(3) AMP <=> ADP. ATP + AMP <=> 2 ADP (R00127, EC 2.7.4.3). Catalysed by adenylate kinase: XSP_003275.
(4) ADP <=> ATP. ATP + NDP <=> ADP + Nucleoside triphosphate (R00331, EC 2.7.4.6). Catalysed by nucleoside-diphosphate kinase: ndk.

## Adenine ribonucleotide degradation, AMP => Urate (module M00958, partly present)
(1) AMP => IMP. Reaction R00181.
(2) IMP => Inosine. IMP + H2O <=> Inosine + Orthophosphate (R01126, EC 3.1.3.5). Catalysed by 5'-nucleotidase: XSP_001664; 5'/3'-nucleotidase: surE (XSP_001824).
(3) From the substrate of step 1: AMP => Adenosine. AMP + H2O <=> Adenosine + Orthophosphate (R00183, EC 3.1.3.5). Catalysed by 5'-nucleotidase: XSP_001664; 5'/3'-nucleotidase: surE.
(4) Adenosine => Inosine. Adenosine + H2O <=> Inosine + Ammonia (R01560, EC 3.5.4.4). Catalysed by purine-nucleoside/S-methyl-5'-thioadenosine phosphorylase / adenosine deaminase: pgeF (XSP_003108).
(5) Inosine <=> Hypoxanthine. Inosine + Orthophosphate <=> Hypoxanthine + alpha-D-Ribose 1-phosphate (R01863, EC 2.4.2.1). Catalysed by purine-nucleoside/S-methyl-5'-thioadenosine phosphorylase / adenosine deaminase: pgeF.
(6) Hypoxanthine => Xanthine. Hypoxanthine + NAD+ + H2O <=> Xanthine + NADH + H+ (R01768, EC 1.17.1.4). Catalysed by xanthine dehydrogenase YagT iron-sulfur-binding subunit: XSP_001212, paoA (XSP_002822).
(7) Xanthine => Urate. Xanthine + NAD+ + H2O <=> Urate + NADH + H+ (R02103, EC 1.17.1.4). Catalysed by xanthine dehydrogenase YagT iron-sulfur-binding subunit: XSP_001212, paoA.

## Purine degradation, xanthine => urea (module M00546, partly present)
(1) Xanthine => Urate. Reaction R02103 (XSP_001212, paoA), as in step 7 of module M00958.
(2) Urate => 5-Hydroxyisourate. Urate + NADH + H+ + Oxygen <=> 5-Hydroxyisourate + NAD+ + H2O (R09514, EC 1.14.13.113). Catalysed by FAD-dependent urate hydroxylase: hpyO (XSP_000301).
(3) 5-Hydroxyisourate => 5-Hydroxy-2-oxo-4-ureido-2,5-dihydro-1H-imidazole-5-carboxylate. 5-Hydroxyisourate + H2O <=> 5-Hydroxy-2-oxo-4-ureido-2,5-dihydro-1H-imidazole-5-carboxylate (R06601, EC 3.5.2.17). Catalysed by 5-hydroxyisourate hydrolase: uraH (XSP_000300).
(4) 5-Hydroxy-2-oxo-4-ureido-2,5-dihydro-1H-imidazole-5-carboxylate => (S)-Allantoin. 5-Hydroxy-2-oxo-4-ureido-2,5-dihydro-1H-imidazole-5-carboxylate <=> (S)-Allantoin + CO2 (R06604, EC 4.1.1.97). Catalysed by 2-oxo-4-hydroxy-4-carboxy-5-ureidoimidazoline decarboxylase: uraD (XSP_000302).
(5) (S)-Allantoin <=> Allantoate. (S)-Allantoin + H2O <=> Allantoate (R02425, EC 3.5.2.5). Catalysed by allantoinase: puuE (XSP_000304).
(6) Allantoate <=> Urea. Reaction R02422.

## Guanine ribonucleotide degradation, GMP => Urate (module M00959, partly present)
(1) GMP => Guanosine. GMP + H2O <=> Guanosine + Orthophosphate (R01227, EC 3.1.3.5). Catalysed by 5'-nucleotidase: XSP_001664; 5'/3'-nucleotidase: surE.
(2) Guanosine <=> Guanine. Guanosine + Orthophosphate <=> Guanine + alpha-D-Ribose 1-phosphate (R02147, EC 2.4.2.1). Catalysed by purine-nucleoside/S-methyl-5'-thioadenosine phosphorylase / adenosine deaminase: pgeF.
(3) Guanine => Xanthine. Reaction R01676.
(4) Xanthine => Urate. Reaction R02103 (XSP_001212, paoA), as in step 7 of module M00958.

## Further reactions
D-Ribose 5-phosphate => 5-Phospho-alpha-D-ribose 1-diphosphate. ATP + D-Ribose 5-phosphate <=> AMP + 5-Phospho-alpha-D-ribose 1-diphosphate (R01049, EC 2.7.6.1). Catalysed by ribose-phosphate pyrophosphokinase: XSP_000934.
dAMP <=> dADP. ATP + dAMP <=> ADP + dADP (R01547, EC 2.7.4.3). Catalysed by adenylate kinase: XSP_003275.
dADP <=> dATP. ATP + dADP <=> ADP + dATP (R01137, EC 2.7.4.6). Catalysed by nucleoside-diphosphate kinase: ndk.
dAMP <=> Deoxyadenosine. dAMP + H2O <=> Deoxyadenosine + Orthophosphate (R02088, EC 3.1.3.5). Catalysed by 5'-nucleotidase: XSP_001664; 5'/3'-nucleotidase: surE.
Adenosine <=> AMP. ATP + Adenosine <=> ADP + AMP (R00185, EC 2.7.1.20). Catalysed by adenosine kinase: XSP_000677.
Adenosine <=> Adenine. Adenosine + Orthophosphate <=> Adenine + alpha-D-Ribose 1-phosphate (R01561, EC 2.4.2.1). Catalysed by purine-nucleoside/S-methyl-5'-thioadenosine phosphorylase / adenosine deaminase: pgeF.
Xanthosine 5'-phosphate => Xanthosine. Xanthosine 5'-phosphate + H2O <=> Xanthosine + Orthophosphate (R02719, EC 3.1.3.5). Catalysed by 5'-nucleotidase: XSP_001664; 5'/3'-nucleotidase: surE.
Allantoate => (S)-Ureidoglycine. Allantoate + H2O <=> (S)-Ureidoglycine + Ammonia + CO2 (R02423, EC 3.5.3.9). Catalysed by allantoate deiminase: XSP_000306.
Oxamate => Oxalate + Ammonia. Oxamate + H2O <=> Oxalate + Ammonia (R11617, EC 3.5.1.126). Catalysed by oxamate amidohydrolase: ggt (XSP_000311).
dGDP <=> dGTP. ATP + dGDP <=> ADP + dGTP (R01857, EC 2.7.4.6). Catalysed by nucleoside-diphosphate kinase: ndk.
dGTP => dGMP. dGTP + H2O <=> dGMP + Diphosphate (R01855, EC 3.6.1.-). Catalysed by XTP/dITP diphosphohydrolase: rdgB (XSP_003236).
dGMP <=> Deoxyguanosine. dGMP + H2O <=> Deoxyguanosine + Orthophosphate (R01968, EC 3.1.3.5). Catalysed by 5'-nucleotidase: XSP_001664; 5'/3'-nucleotidase: surE.
dGMP <=> dGDP. ATP + dGMP <=> ADP + dGDP (R02090, EC 2.7.4.8). Catalysed by guanylate kinase: gmk.
N6-Succino-2-amino-2'-deoxyadenylate => dZMP. N6-Succino-2-amino-2'-deoxyadenylate <=> dZMP + Fumarate (R12851, EC 4.3.2.2). Catalysed by adenylosuccinate lyase: purB.
dZMP => dZDP. dZMP + ATP <=> dZDP + ADP (R12852, EC 2.7.4.8). Catalysed by guanylate kinase: gmk.
dZDP => dZTP. dZDP + ATP <=> dZTP + ADP (R12853, EC 2.7.4.6). Catalysed by nucleoside-diphosphate kinase: ndk.
Guanosine 3'-diphosphate 5'-triphosphate <=> Guanosine 3',5'-bis(diphosphate). Guanosine 3'-diphosphate 5'-triphosphate + H2O <=> Guanosine 3',5'-bis(diphosphate) + Orthophosphate (R03409, EC 3.6.1.11, 3.6.1.40). Catalysed by exopolyphosphatase / guanosine-5'-triphosphate,3'-diphosphate pyrophosphatase: ppx (XSP_001021).
IDP <=> ITP. ATP + IDP <=> ADP + ITP (R00722, EC 2.7.4.6). Catalysed by nucleoside-diphosphate kinase: ndk.
ITP => IMP. ITP + H2O <=> IMP + Diphosphate (R00720, EC 3.6.1.66). Catalysed by XTP/dITP diphosphohydrolase: rdgB.
ADP-ribose => D-Ribose 5-phosphate. ADP-ribose + H2O <=> AMP + D-Ribose 5-phosphate (R01054, EC 3.6.1.13, 3.6.1.-). Catalysed by ADP-ribose diphosphatase: XSP_000897; ADP compounds hydrolase: nudE (XSP_002980).
alpha-D-Ribose 1-phosphate <=> D-Ribose 5-phosphate (R01057, EC 5.4.2.2). Catalysed by phosphomannomutase / phosphoglucomutase: XSP_003416, XSP_003713.
XTP => Xanthosine 5'-phosphate. XTP + H2O <=> Xanthosine 5'-phosphate + Diphosphate (R02720, EC 3.6.1.66). Catalysed by XTP/dITP diphosphohydrolase: rdgB.
dIDP <=> dITP. ATP + dIDP <=> ADP + dITP (R03530, EC 2.7.4.6). Catalysed by nucleoside-diphosphate kinase: ndk.
dITP => 2'-Deoxyinosine 5'-phosphate. dITP + H2O <=> 2'-Deoxyinosine 5'-phosphate + Diphosphate (R03531, EC 3.6.1.66). Catalysed by XTP/dITP diphosphohydrolase: rdgB.
3'-AMP => Adenosine. 3'-AMP + H2O <=> Adenosine + Orthophosphate (R01562, EC 3.1.3.6). Catalysed by 5'/3'-nucleotidase: surE.
Guanosine 3'-phosphate => Guanosine. Guanosine 3'-phosphate + H2O <=> Guanosine + Orthophosphate (R02148, EC 3.1.3.6). Catalysed by 5'/3'-nucleotidase: surE.
Sulfate => Adenylyl sulfate. ATP + Sulfate <=> Diphosphate + Adenylyl sulfate (R00529, EC 2.7.7.4). Catalysed by bifunctional enzyme CysN/CysC: cysN (XSP_003159); sulfate adenylyltransferase subunit 2: cysD (XSP_003160).
Adenylyl sulfate => 3'-Phosphoadenylyl sulfate. ATP + Adenylyl sulfate <=> ADP + 3'-Phosphoadenylyl sulfate (R00509, EC 2.7.1.25). Catalysed by bifunctional enzyme CysN/CysC: cysN.

## Modules complete in this genome
De novo purine biosynthesis, PRPP + glutamine => IMP (M00048)
Adenine ribonucleotide biosynthesis, IMP => ADP,ATP (M00049)
Guanine ribonucleotide biosynthesis, IMP => GDP,GTP (M00050)
PRPP biosynthesis, ribose-5P => PRPP (M00005)
